Molybdopterin biosynthesis in Trichophyton soudanense CBS 452.61

Class: Cofactor biosynthesis. Proteins placed by automatic annotation (unreviewed entries).

Member: molybdopterin synthase (EC 2.8.1.12). Genes: cnxH (H105_07399, A0A022XIM5)
  2 [molybdopterin-synthase sulfur-carrier protein]-C-terminal-Gly-aminoethanethioate + cyclic pyranopterin phosphate + H2O = molybdopterin + 2 [molybdopterin-synthase sulfur-carrier protein]-C-terminal Gly-Gly + 2 H(+) [RHEA:26333]
Member: molybdopterin molybdotransferase (EC 2.10.1.1); molybdopterin adenylyltransferase (EC 2.7.7.75). Genes: H105_06420 (A0A022XLS3)
  adenylyl-molybdopterin + molybdate = Mo-molybdopterin + AMP + H(+) [RHEA:35047]
  molybdopterin + ATP + H(+) = adenylyl-molybdopterin + diphosphate [RHEA:31331]
Member: cyclic pyranopterin monophosphate synthase (EC 4.6.1.17); GTP 3',8-cyclase (EC 4.1.99.22). Genes: H105_00501 (A0A022Y6K7)
  (8S)-3',8-cyclo-7,8-dihydroguanosine 5'-triphosphate = cyclic pyranopterin phosphate + diphosphate [RHEA:49580]
  GTP + AH2 + S-adenosyl-L-methionine = (8S)-3',8-cyclo-7,8-dihydroguanosine 5'-triphosphate + 5'-deoxyadenosine + L-methionine + A + H(+) [RHEA:49576]
Other members. Genes: cnxG (H105_02139, A0A022Y148)
